One subsystem of EMBL GEMs Sphingomonas soli NBRC 100801, a genome-scale metabolic model of Sphingomonas soli NBRC 100801: 5 reactions and 2 genes.
The model file names no subsystems; reactions are grouped by the subsystem or pathway that their identifiers have in BiGG, VMH, KEGG or MetaCyc, so a group may be only a fragment of its pathway.

- H2O + 2-Methylprop-2-enoyl-CoA => (S)-3-Hydroxyisobutyryl-CoA in the cytosol. 3-hydroxyacyl-CoA dehydratase (3-hydroxyisobutyryl-CoA) (mitochondria) (EC 4.2.1.17), no gene assigned.
- H2O + Trans-2-Methylbut-2-enoyl-CoA <=> (S)-3-Hydroxy-2-methylbutyryl-CoA in the cytosol. 2 Methylprop 2 enoyl CoA  2 Methylbut 2 enoyl CoA (EC 4.2.1.17), no gene assigned.
- NAD+ + (S)-3-Hydroxy-2-methylbutyryl-CoA <=> H+ + NADH + 2-Methyl-3-acetoacetyl-CoA in the cytosol. 3 hydroxyacyl CoA dehydrogenase  2 Methylacetoacetyl CoA (EC 1.1.1.35), no gene assigned.
- CoA + 2-Methyl-3-acetoacetyl-CoA => Acetyl-CoA + Propanoyl-CoA in the cytosol. 2-Methylacetyl-CoA thiolase (EC 2.3.1.9), encoded by WP_066798478.1 or WP_066801267.1.
- (S)-3-Methyl-2-oxopentanoate + CoA + NAD+ => CO2 + NADH + 2-Methylbutanoyl-CoA in the cytosol. 2-oxoisovalerate dehydrogenase (acylating; 3-methyl-2-oxopentanoate) (EC 1.2.1.25), no gene assigned.

Subsystem: Valine, leucine and isoleucine degradation